AGORA2 Bacillus pseudomycoides Rock1 4, a genome-scale metabolic model of Bacillus pseudomycoides Rock1 4: subsystems with one or two reactions

- 2-Hydroxymuconate ⇌ 4-Oxalocrotonate in the cytosol. 4-oxalocrotonate tautomerase (EC 5.3.2.6), encoded by Bacillus_pseudomycoides_Rock1_4__.RAST.CDS.4781 or Bacillus_pseudomycoides_Rock1_4__.RAST.CDS.1872.
- 2-Carboxy-2,5-dihydro-5-oxofuran-2-acetate + H+ → 5-Oxo-4,5-dihydrofuran-2-acetate + CO2 in the cytosol. 4-carboxymuconolactone decarboxylase (EC 4.1.1.44), encoded by Bacillus_pseudomycoides_Rock1_4__.RAST.CDS.939.
Subsystem: Benzoate degradation

- 3-hydroxypropanoyl-CoA(4-) ⇌ H2O + acryloyl-CoA(4-) in the cytosol. 3-Hydroxypropionyl-CoA hydro-lyase, encoded by Bacillus_pseudomycoides_Rock1_4__.RAST.CDS.3828.
Subsystem: Carbon fixation pathways in prokaryotes

- 4-nitrophenyl phosphate(2-) + H2O → H+ + phosphate + 4-Hydroxynitrobenzene, p-Nitrophenol in the cytosol. 4-Nitrophenyl phosphate phosphohydrolase (EC 3.1.3.1, 3.1.3.2, 3.1.3.41), encoded by Bacillus_pseudomycoides_Rock1_4__.RAST.CDS.849 or Bacillus_pseudomycoides_Rock1_4__.RAST.CDS.586 or Bacillus_pseudomycoides_Rock1_4__.RAST.CDS.3767.
- Benzamide + H2O → benzoate + Ammonium in the cytosol. Acylamide aminohydrolase (EC 3.5.1.4), encoded by Bacillus_pseudomycoides_Rock1_4__.RAST.CDS.3330.
Subsystem: Aminobenzoate degradation

- 4 H+ [cytosol] + 0.5 O2 [cytosol] + Ubiquinol-8 [cytosol] → H2O [cytosol] + 4 H+ [extracellular space] + Ubiquinone-8 [cytosol]. Cytochrome Cbb3 oxidase (Ubiquinol) (EC 1.10.3.10), encoded by 526998.3.1819_5.peg or 526998.3.1820_6.peg or 526998.3.1821_7.peg or 526998.3.1822_8.peg.
- H2O + Diphosphate → H+ + 2 phosphate in the cytosol. Inorganic Diphosphatase (EC 3.6.1.1), encoded by Bacillus_pseudomycoides_Rock1_4__.RAST.CDS.2373.
Subsystem: Oxidative phosphorylation

- L-Carnitinyl-CoA ⇌ crotonobetainyl-CoA + H2O in the cytosol. Carnityl-CoA dehydratse (EC 4.2.1.149), encoded by Bacillus_pseudomycoides_Rock1_4__.RAST.CDS.6238.
- H2O + Peptide-L-methionine + Oxidized thioredoxin ⇌ Peptide-L-methionine (R)-S-oxide + Reduced thioredoxin in the cytosol. Peptide-methionine thioredoxin-disulfide S-oxidoreductase, encoded by Bacillus_pseudomycoides_Rock1_4__.RAST.CDS.4816.
Subsystem: Others

- dTTP + D-Glucose 1-phosphate + H+ → dTDP-glucose(2-) + Diphosphate in the cytosol. Glucose-1-Phosphate Thymidylyltransferase (EC 2.7.7.24), encoded by Bacillus_pseudomycoides_Rock1_4__.RAST.CDS.1076 or Bacillus_pseudomycoides_Rock1_4__.RAST.CDS.5702.
- dTDP-glucose(2-) → dTDP-4-dehydro-6-deoxy-alpha-D-glucose(2-) + H2O in the cytosol. DTDPglucose 4, 6-Dehydratase (EC 4.2.1.46), encoded by Bacillus_pseudomycoides_Rock1_4__.RAST.CDS.5704.
Subsystem: Nucleotide sugar metabolism

- H2O + Lactulose → D-Fructose + D-Galactose in the cytosol. B-galactosidase (Lactulose), encoded by 526998.3.2477_12.peg.
Subsystem: Heparan sulfate degradation

- L-Glutamyl-tRNA(Glu) + H+ + NADPH → L-Glutamate 1-semialdehyde + NADP+ + tRNA (Glu) in the cytosol. glutamyl-tRNA reductase (EC 1.2.1.70), encoded by Bacillus_pseudomycoides_Rock1_4__.RAST.CDS.3893.
- ATP + L-glutamate + tRNA (Glu) → AMP + L-Glutamyl-tRNA(Glu) + Diphosphate in the cytosol. Glutamyl-tRNA synthetase (EC 6.1.1.17), encoded by Bacillus_pseudomycoides_Rock1_4__.RAST.CDS.97.
Subsystem: tRNA Charging

- D-Glycero-D-manno-heptose 1,7-bisphosphate + H2O → D-Glycero-D-manno-heptose 1-phosphate + phosphate in the cytosol. D-glycero-D-manno-heptose 1,7-bisphosphate phosphatase (EC 3.1.3.82, 3.1.3.83), encoded by Bacillus_pseudomycoides_Rock1_4__.RAST.CDS.1967.
- dTDP-4-dehydro-6-deoxy-L-mannose(2-) + H+ + NADPH ⇌ dTDP-L-rhamnose + NADP+ in the cytosol. dTDP-4-dehydrorhamnose reductase, reversible (EC 1.1.1.133), encoded by Bacillus_pseudomycoides_Rock1_4__.RAST.CDS.5705.
Subsystem: Lipopolysaccharide biosynthesis

- L-ascorbate + H+ ⇌ L-xylo-Hexulonolactone in the cytosol. L-gulono-1,4-lactone oxidase (EC 1.1.3.8), encoded by Bacillus_pseudomycoides_Rock1_4__.RAST.CDS.593.
- L-gulono-1,4-lactone + O2 → Hydrogen peroxide + L-xylo-Hexulonolactone in the cytosol. L-gulono-1,4-lactone oxidase (EC 1.1.3.8), encoded by Bacillus_pseudomycoides_Rock1_4__.RAST.CDS.593.
Subsystem: Ascorbate and aldarate metabolism

- CO2 + H2O ⇌ H+ + Bicarbonate in the cytosol. Carboxylic Acid Dissociation (EC 4.2.1.1), encoded by Bacillus_pseudomycoides_Rock1_4__.RAST.CDS.4216.
Subsystem: Miscellaneous

- H2O + selenomethionine ⇌ 2-Oxobutanoate + Methaneselenol + Ammonium in the cytosol. Cystathionine Gamma-Lyase (EC 4.4.1.1), encoded by 526998.3.2365.peg.
Subsystem: Selenoamino acid metabolism

- H2O + Isochorismate → 2,3-Dihydro-2,3-dihydroxybenzoate + Pyruvate in the cytosol. isochorismatase (EC 3.3.2.1), encoded by Bacillus_pseudomycoides_Rock1_4__.RAST.CDS.2692 or Bacillus_pseudomycoides_Rock1_4__.RAST.CDS.300 or Bacillus_pseudomycoides_Rock1_4__.RAST.CDS.1568 or Bacillus_pseudomycoides_Rock1_4__.RAST.CDS.2540 or Bacillus_pseudomycoides_Rock1_4__.RAST.CDS.1495 or Bacillus_pseudomycoides_Rock1_4__.RAST.CDS.964 or Bacillus_pseudomycoides_Rock1_4__.RAST.CDS.5237.
- Isochorismate → Pyruvate + Salicylic acid, o-Hydroxybenzoic acid in the cytosol. Isochorismate pyruvate-lyase (salicylate-forming) (EC 4.1.99.-), encoded by Bacillus_pseudomycoides_Rock1_4__.RAST.CDS.5305 or Bacillus_pseudomycoides_Rock1_4__.RAST.CDS.3626.
Subsystem: Biosynthesis of siderophore group nonribosomal peptides

- Isopentenyl diphosphate ⇌ Dimethylallyl diphosphate in the cytosol. Isopentenyl-Diphosphate D-Isomerase (EC 5.3.3.2), encoded by Bacillus_pseudomycoides_Rock1_4__.RAST.CDS.1386 or Bacillus_pseudomycoides_Rock1_4__.RAST.CDS.1385.
Subsystem: Squalene and cholesterol synthesis

- NADH + 2 Nitric oxide + 2 O2 → H+ + NAD+ + 2 Nitrate in the cytosol. nitric oxide dioxygenase (EC 1.14.12.17), encoded by 526998.3.5847_87.peg.
- NADPH + 2 Nitric oxide + 2 O2 → H+ + NADP+ + 2 Nitrate in the cytosol. nitric oxide dioxygenase (EC 1.14.12.17), encoded by 526998.3.5847_87.peg.
Subsystem: Nitrogen metabolism

- 2-Methylnaphthalene + Fumarate → Naphthyl-2-methyl-succinic acid in the cytosol. Spore photoproduct lyase (EC 4.1.99.-), encoded by Bacillus_pseudomycoides_Rock1_4__.RAST.CDS.3626 or Bacillus_pseudomycoides_Rock1_4__.RAST.CDS.5305.
- Naphthyl-2-methyl-succinic acid + Succinyl-CoA ⇌ Naphthyl-2-methyl-succinyl-CoA + Succinate in the cytosol. Acetyl-CoA:acetoacetyl-CoA transferase, alpha subunit (EC 2.8.3.8) (EC 2.8.3.-), encoded by Bacillus_pseudomycoides_Rock1_4__.RAST.CDS.2035 and Bacillus_pseudomycoides_Rock1_4__.RAST.CDS.2036.
Subsystem: Naphthalene degradation

- H2O + Raffinose → D-Fructose + Melibiose in the cytosol. raffinose hydrolyzing enzyme (EC 3.2.1.26), encoded by Bacillus_pseudomycoides_Rock1_4__.RAST.CDS.950.
- H2O + Sucrose → D-Fructose + D-glucose in the cytosol. sucrose hydrolyzing enzyme (EC 3.2.1.26), encoded by Bacillus_pseudomycoides_Rock1_4__.RAST.CDS.3351.
Subsystem: Plant polysaccharide degradation

- ATP + Lipoate ⇌ lipoyl-AMP(1-) + Diphosphate in the cytosol. RE1944 (EC 2.3.1.65), encoded by Bacillus_pseudomycoides_Rock1_4__.RAST.CDS.962.
Subsystem: Lipoate metabolism

- 2-[(2R,5Z)-2-Carboxy-4-methylthiazol-5(2H)-ylidene]ethyl phosphate ⇌ 4-Methyl-5-[2-(phosphonooxy)ethyl]-1,3-thiazole-2-carboxylate in the cytosol. Thiazole tautomerase (TenI), encoded by 526998.3.4728_3.peg.
Subsystem: Zeatin biosynthesis